Nitrogen metabolism in Chryseobacterium caeni DSM 17710
Subsystem of EMBL GEMs Chryseobacterium caeni DSM 17710, a genome-scale metabolic model of Chryseobacterium caeni DSM 17710. It holds 10 reactions and 6 genes.
The model file names no subsystems; reactions are grouped by the subsystem or pathway that their identifiers have in BiGG, VMH, KEGG or MetaCyc, so a group may be only a fragment of its pathway.

reaction | equation | compartment | EC | gene rule | PMID
AGMDA: Agmatine deaminase | Agmatine + H2O -> H+ + Ammonium + N-Carbamoylputrescine | cytosol | 3.5.3.12 | WP_034671253.1 | -
CBPAH: N-carbamoylputrescine amidohydrolase | 2 H+ + 2 H2O + N-Carbamoylputrescine -> Bicarbonate + Ammonium + Putrescine | cytosol | - | WP_027382084.1 | -
ALLTN: Allantoinase | Allantoin + H2O -> Allantoate + H+ | cytosol | 3.5.2.5 | WP_027383574.1 | -
GLYCL_2: GLYCL 2 | CO2 + 5,10-Methylenetetrahydrofolate + NADH + Ammonium -> Glycine + NAD+ + 5,6,7,8-Tetrahydrofolate | cytosol | 2.1.2.10 | WP_027382510.1 | -
H2CO3D: Carboxylic acid dissociation | CO2 + H2O <-> Carbonic acid | cytosol | - | WP_027382820.1 | -
NO3R2bpp: Nitrate reductase (Menaquinol-8) (periplasm) | Menaquinol 8 [cytosol] + Nitrate [periplasm] -> Menaquinone 8 [cytosol] + H2O [periplasm] + Nitrite [periplasm] | several | 1.7.99.4 | - | -
NTRIR3pp: Nitrite Reductase (Ubiquinole-8, periplasm) | 3 Ubiquinol-8 [cytosol] + 2 H+ [periplasm] + Nitrite [periplasm] -> 3 Ubiquinone-8 [cytosol] + 2 H2O [periplasm] + Ammonium [periplasm] | several | - | - | -
NODOx: Nitric oxide dioxygenase | NADH + 2 Nitric oxide + 2 O2 -> H+ + NAD+ + 2 Nitrate | cytosol | 1.14.12.17 | WP_027383890.1 | -
NODOy: Nitric oxide dioxygenase | NADPH + 2 Nitric oxide + 2 O2 -> H+ + NADP+ + 2 Nitrate | cytosol | 1.14.12.17 | WP_027383890.1 | -
UGLYCH: Ureidoglycolate hydrolase | 2 H+ + H2O + (-)-Ureidoglycolate -> CO2 + Glyoxylate + 2 Ammonium | cytosol | 3.5.3.19 | - | -